Pathway: Pyrimidine metabolism - Novosphingobium humi
KEGG pathway nhum00240
Organism: Novosphingobium humi (Prokaryotes > Bacteria > Alphaproteobacteria > Novosphingobium)
Projected from a reference pathway through KEGG orthologs, so not all of it need apply to this organism.
Only part of this genome's gene assignments is listed here.
Class: Metabolism > Nucleotide metabolism

Pyrimidine deoxyribonucleotide biosynthesis, UDP => dTTP (module M00938, complete in this genome)
Step 1: UDP => dUDP. dUDP + Thioredoxin disulfide + H2O <=> Thioredoxin + UDP (R02018, EC 1.17.4.1). Catalysed by ribonucleoside-diphosphate reductase alpha chain: PQ457_13705; ribonucleoside-diphosphate reductase beta chain: PQ457_13695.
Step 2: dUDP <=> dUTP. ATP + dUDP <=> ADP + dUTP (R02331, EC 2.7.4.6). Catalysed by nucleoside-diphosphate kinase: ndk (PQ457_08505).
Step 3: dUTP => dUMP. dUTP + H2O <=> dUMP + Diphosphate (R02100, EC 3.6.1.23). Catalysed by dUTP diphosphatase: dut (PQ457_02545).
Step 4: dUMP => dTMP. dUMP + 5,10-Methylenetetrahydrofolate <=> Dihydrofolate + dTMP (R02101, EC 2.1.1.45). Catalysed by thymidylate synthase: thyA (PQ457_06010).
Step 5: dTMP => dTDP. ATP + dTMP <=> ADP + dTDP (R02094, EC 2.7.4.9). Catalysed by dTMP kinase: tmk (PQ457_07845).
Step 6: dTDP <=> dTTP. ATP + dTDP <=> ADP + dTTP (R02093, EC 2.7.4.6). Catalysed by nucleoside-diphosphate kinase: ndk.

Pyrimidine ribonucleotide biosynthesis, UMP => UDP/UTP,CDP/CTP (module M00052, complete in this genome)
Step 1: UMP <=> UDP. ATP + UMP <=> ADP + UDP (R00158, EC 2.7.4.22). Catalysed by uridylate kinase: pyrH (PQ457_05870).
Step 2: UDP <=> UTP. ATP + UDP <=> ADP + UTP (R00156, EC 2.7.4.6). Catalysed by nucleoside-diphosphate kinase: ndk.
Step 3: UTP => CTP. ATP + UTP + Ammonia <=> ADP + Orthophosphate + CTP (R00571, EC 6.3.4.2). Catalysed by CTP synthase: PQ457_04475. Alternatively: ATP + UTP + L-Glutamine + H2O <=> ADP + Orthophosphate + CTP + L-Glutamate (R00573, EC 6.3.4.2). Catalysed by CTP synthase: PQ457_04475.
Step 4: CTP <=> CDP. ATP + CDP <=> ADP + CTP (R00570, EC 2.7.4.6). Catalysed by nucleoside-diphosphate kinase: ndk.

Deoxyribonucleotide biosynthesis, ADP/GDP/CDP/UDP => dATP/dGTP/dCTP/dUTP (module M00053, complete in this genome)
Step 1: ADP => dADP. dADP + Thioredoxin disulfide + H2O <=> Thioredoxin + ADP (R02017, EC 1.17.4.1). Catalysed by ribonucleoside-diphosphate reductase alpha chain: PQ457_13705; ribonucleoside-diphosphate reductase beta chain: PQ457_13695.
Step 2: dADP => dATP. ATP + dADP <=> ADP + dATP (R01137, EC 2.7.4.6). Catalysed by nucleoside-diphosphate kinase: ndk.
Step 3: New starting compound: GDP => dGDP. dGDP + Thioredoxin disulfide + H2O <=> GDP + Thioredoxin (R02019, EC 1.17.4.1). Catalysed by ribonucleoside-diphosphate reductase alpha chain: PQ457_13705; ribonucleoside-diphosphate reductase beta chain: PQ457_13695.
Step 4: dGDP => dGTP. ATP + dGDP <=> ADP + dGTP (R01857, EC 2.7.4.6). Catalysed by nucleoside-diphosphate kinase: ndk.
Step 5: New starting compound: CDP => dCDP. dCDP + Thioredoxin disulfide + H2O <=> Thioredoxin + CDP (R02024, EC 1.17.4.1). Catalysed by ribonucleoside-diphosphate reductase alpha chain: PQ457_13705; ribonucleoside-diphosphate reductase beta chain: PQ457_13695.
Step 6: dCDP <=> dCTP. ATP + dCDP <=> ADP + dCTP (R02326, EC 2.7.4.6). Catalysed by nucleoside-diphosphate kinase: ndk.
Step 7: New starting compound: UDP => dUDP. Reaction R02018 (PQ457_13705, PQ457_13695), as in step 1 of module M00938.
Step 8: dUDP <=> dUTP. Reaction R02331 (ndk), as in step 2 of module M00938.

De novo pyrimidine biosynthesis, glutamine (+ PRPP) => UMP (module M00051, partly present)
Step 1: L-Glutamine => Carbamoyl phosphate. 2 ATP + L-Glutamine + HCO3- + H2O <=> 2 ADP + Orthophosphate + L-Glutamate + Carbamoyl phosphate (R00575, EC 6.3.5.5). Catalysed by carbamoyl-phosphate synthase large subunit: carB (PQ457_05410); carbamoyl-phosphate synthase small subunit: carA (PQ457_05405).
Step 2: Carbamoyl phosphate => N-Carbamoyl-L-aspartate. Carbamoyl phosphate + L-Aspartate <=> Orthophosphate + N-Carbamoyl-L-aspartate (R01397, EC 2.1.3.2). Catalysed by aspartate carbamoyltransferase catalytic subunit: PQ457_11415.
Step 3: N-Carbamoyl-L-aspartate <=> (S)-Dihydroorotate. (S)-Dihydroorotate + H2O <=> N-Carbamoyl-L-aspartate (R01993, EC 3.5.2.3). Catalysed by dihydroorotase: PQ457_02230.
Step 4: (S)-Dihydroorotate <=> Orotate. (S)-Dihydroorotate + Quinone <=> Orotate + Hydroquinone (R01868, EC 1.3.5.2). Catalysed by dihydroorotate dehydrogenase: PQ457_15670.
Step 5: Orotate + 5-Phospho-alpha-D-ribose 1-diphosphate <=> Orotidine 5'-phosphate. Orotidine 5'-phosphate + Diphosphate <=> Orotate + 5-Phospho-alpha-D-ribose 1-diphosphate (R01870, EC 2.4.2.10). Catalysed by orotate phosphoribosyltransferase: pyrE (PQ457_02120).
Step 6: Orotidine 5'-phosphate => UMP. Orotidine 5'-phosphate <=> UMP + CO2 (R00965, EC 4.1.1.23). Catalysed by orotidine-5'-phosphate decarboxylase: pyrF (PQ457_10695).

Pyrimidine degradation, uracil => 3-hydroxypropanoate (module M00939, partly present)
Step 1: Uracil => (Z)-3-Ureidoacrylate peracid. Uracil + Reduced FMN + Oxygen <=> (Z)-3-Ureidoacrylate peracid + FMN (R09936, EC 1.14.99.46). Catalysed by pyrimidine oxygenase: rutA (PQ457_16325).
Step 2: (Z)-3-Ureidoacrylate peracid => (Z)-3-Peroxyaminoacrylate. (Z)-3-Ureidoacrylate peracid + H2O <=> (Z)-3-Peroxyaminoacrylate + Carbamate (R09947, EC 3.5.1.110). Catalysed by ureidoacrylate peracid hydrolase: rutB (PQ457_16310).
Step 3: (Z)-3-Peroxyaminoacrylate <=> Aminoacrylate (R09982). Catalysed by aminoacrylate peracid reductase: rutC (PQ457_16315).
Step 4: Aminoacrylate => 3-Oxopropanoate. Aminoacrylate + H2O <=> 3-Oxopropanoate + Ammonia (R09983, EC 3.5.1.-). Catalysed by aminoacrylate hydrolase: rutD (PQ457_16320).
Step 5: 3-Oxopropanoate => 3-Hydroxypropanoate. 3-Hydroxypropanoate + NADP+ <=> 3-Oxopropanoate + NADPH + H+ (R09289, EC 1.1.1.-). Catalysed by 3-hydroxy acid dehydrogenase / malonic semialdehyde reductase: PQ457_13845.

Further reactions
- UMP => Uridine. UMP + H2O <=> Uridine + Orthophosphate (R00963, EC 3.1.3.5). Catalysed by 5'/3'-nucleotidase: surE (PQ457_12440).
- dUMP => dUDP. ATP + dUMP <=> ADP + dUDP (R02098, EC 2.7.4.9). Catalysed by dTMP kinase: tmk.
- dUMP => Deoxyuridine. dUMP + H2O <=> Deoxyuridine + Orthophosphate (R02102, EC 3.1.3.5). Catalysed by 5'/3'-nucleotidase: surE.
- Deoxyuridine => dUMP. ATP + Deoxyuridine <=> ADP + dUMP (R02099, EC 2.7.1.21). Catalysed by thymidine kinase: PQ457_04570.
- dTMP => Thymidine. dTMP + H2O <=> Thymidine + Orthophosphate (R01569, EC 3.1.3.5). Catalysed by 5'/3'-nucleotidase: surE.
- Thymidine => dTMP. ATP + Thymidine <=> ADP + dTMP (R01567, EC 2.7.1.21). Catalysed by thymidine kinase: PQ457_04570.
- dTTP => dTMP. dTTP + H2O <=> dTMP + Diphosphate (R11323, EC 3.6.1.9). Catalysed by nucleoside triphosphate diphosphatase: mazG (PQ457_07640).
- Ureidoacrylate => Aminoacrylate + Carbamate. Ureidoacrylate + H2O <=> Aminoacrylate + Carbamate (R09980, EC 3.5.1.110). Catalysed by ureidoacrylate peracid hydrolase: rutB.
- UTP => UMP. UTP + H2O <=> UMP + Diphosphate (R00662, EC 3.6.1.9). Catalysed by nucleoside triphosphate diphosphatase: mazG.
- CTP => CMP. CTP + H2O <=> CMP + Diphosphate (R00515, EC 3.6.1.9). Catalysed by nucleoside triphosphate diphosphatase: mazG.
- CMP => Cytidine. CMP + H2O <=> Cytidine + Orthophosphate (R00511, EC 3.1.3.5). Catalysed by 5'/3'-nucleotidase: surE.
- CMP <=> CDP. ATP + CMP <=> ADP + CDP (R00512, EC 2.7.4.25). Catalysed by CMP/dCMP kinase: PQ457_10610.
- dCMP => Deoxycytidine. dCMP + H2O <=> Deoxycytidine + Orthophosphate (R01664, EC 3.1.3.5). Catalysed by 5'/3'-nucleotidase: surE.
- dCMP <=> dCDP. ATP + dCMP <=> ADP + dCDP (R01665, EC 2.7.4.25). Catalysed by CMP/dCMP kinase: PQ457_10610.
- 2'-Deoxy-5-hydroxymethylcytidine-5'-diphosphate => 2'-Deoxy-5-hydroxymethylcytidine-5'-triphosphate. 2'-Deoxy-5-hydroxymethylcytidine-5'-diphosphate + ATP <=> 2'-Deoxy-5-hydroxymethylcytidine-5'-triphosphate + ADP (R00139, EC 2.7.4.6). Catalysed by nucleoside-diphosphate kinase: ndk.
- Deoxycytidine => Deoxyuridine. Deoxycytidine + H2O <=> Deoxyuridine + Ammonia (R02485, EC 3.5.4.5). Catalysed by cytidine deaminase: PQ457_12530.
- dCTP => dUTP. dCTP + H2O <=> dUTP + Ammonia (R02325, EC 3.5.4.13). Catalysed by dCTP deaminase: dcd (PQ457_15630).
- Cytidine => Uridine. Cytidine + H2O <=> Uridine + Ammonia (R01878, EC 3.5.4.5). Catalysed by cytidine deaminase: PQ457_12530.
- 3'-UMP => Uridine. 3'-UMP + H2O <=> Uridine + Orthophosphate (R01877, EC 3.1.3.6). Catalysed by 5'/3'-nucleotidase: surE.
- 3'-CMP => Cytidine. 3'-CMP + H2O <=> Cytidine + Orthophosphate (R02370, EC 3.1.3.6). Catalysed by 5'/3'-nucleotidase: surE.

Modules complete in this genome
- Pyrimidine ribonucleotide biosynthesis, UMP => UDP/UTP,CDP/CTP (M00052)
- Deoxyribonucleotide biosynthesis, ADP/GDP/CDP/UDP => dATP/dGTP/dCTP/dUTP (M00053)
- Pyrimidine deoxyribonucleotide biosynthesis, UDP => dTTP (M00938)
